Organism: Saccharum spontaneum
Source: MapMan bin assignment (PLAZA 5.0)

Genes assigned to this bin (13):
Sspon.01G0001780-4D, Sspon.01G0050600-1C, Sspon.02G0008260-1A, Sspon.02G0008260-2B, Sspon.02G0011550-1A, Sspon.02G0011550-2B, Sspon.02G0011550-3C, Sspon.02G0011580-2B, Sspon.02G0011610-1A, Sspon.02G0011610-2B, Sspon.02G0011610-3C, Sspon.03G0003950-1P, Sspon.03G0003950-2C

MapMan bin: Phytohormone action > auxin > transport > auxin efflux transporter (PILS)
Identifier: 11.2.4.2
Parent bin: Phytohormone action > auxin > transport
